CDP-diacylglycerol biosynthesis in Tremella mesenterica

Class: Phospholipid metabolism. Proteins placed by automatic annotation (unreviewed entries).

Sub-pathway: CDP-diacylglycerol from sn-glycerol 3-phosphate
Step 3 of 3: phosphatidate cytidylyltransferase (EC 2.7.7.41). Genes: M231_05316 (A0A4Q1BII6)
  a 1,2-diacyl-sn-glycero-3-phosphate + CTP + H(+) = a CDP-1,2-diacyl-sn-glycerol + diphosphate [RHEA:16229]

Not placed at a step:
Other members. Genes: M231_07991 (A0A4Q1B7U1)
